# Protein biosynthesis > ribosome biogenesis > small ribosomal subunit (SSU) > SSU processome > pre-40S ribosomal subunit nuclear assembly > assembly factor (SWA3/RH36)

Organism: Medicago truncatula
Source: MapMan bin assignment (PLAZA 5.0)

Genes assigned to this bin (1):
- Medtr2g066050

Identifier: 17.1.3.2.1.14
Parent bin: Protein biosynthesis > ribosome biogenesis > small ribosomal subunit (SSU) > SSU processome > pre-40S ribosomal subunit nuclear assembly
